A KEGG organism pathway
Organism: Methanoregula formicica (Prokaryotes > Archaea > Methanobacteriota > Methanoregula)
Genes are placed on KEGG's reference pathway by orthology. The organism may not use every step.

[Reactions]
UDP-alpha-D-galactose <=> UDP-glucose. UDP-glucose <=> UDP-alpha-D-galactose (R00291, EC 5.1.3.2). Catalysed by UDP-glucose 4-epimerase: Metfor_2536.
D-Glucose 1-phosphate <=> alpha-D-Glucose 6-phosphate (R00959, EC 5.4.2.2). Catalysed by phosphomannomutase / phosphoglucomutase: Metfor_2496.

The pathway described above: Galactose metabolism - Methanoregula formicica
KEGG pathway mfo00052
Class: Metabolism > Carbohydrate metabolism
